Cell wall biosynthesis in Lachnospiraceae nov ERR1022289
Subsystem of AGORA2 Lachnospiraceae nov ERR1022289, a genome-scale metabolic model of Lachnospiraceae nov ERR1022289, version 2.01. It holds 45 reactions and 28 genes.
Reactions are grouped by the subsystem they have in other AGORA2 strains.

1. CDP-glycerol polyglycerophosphate glycerophosphotransferase (CDPGLYCGPT)
   N-Acetyl-beta-D-mannosaminyl-1,4-N-acetyl-D- glucosaminyldiphosphoundecaprenol + 45 CDPglycerol <=> 45 CMP + 45 H+ + Prenol-45n teichoic acid  (cytoplasm)
   MetaNetX MNXR28650

2. D-alanine-polyphosphoribitol ligase (ALAPGPL)
   45 D-alanine + 45 ATP + Prenol-45n teichoic acid => 45 AMP + 45 H2O + 45 Diphosphate + Prenol-45n teichoic acid-alanine substituted  (cytoplasm)
   MetaNetX MNXR28649

3. Teichoic acid D-alanine substituted export (TECAAE)
   Peptidoglycan polymer (n-1 subunits) + Prenol-45n teichoic acid-alanine substituted <=> glycerol teichoic acid (n=45), linked, D-ala substituted + Undecaprenyl phosphate  (cytoplasm)
   Genes: ERR1022289.contigs.RAST.CDS.3566 and (ERR1022289.contigs.RAST.CDS.3567 or ERR1022289.contigs.RAST.CDS.3529 or ERR1022289.contigs.RAST.CDS.3552)
   MetaNetX MNXR28654

4. UDP-N-acetylglucosamine:undecaprenylphosphate N-acetylglucosamine -1-phosphate transferase (ACGAMT), EC 2.7.8.33
   UDP-N-acetyl-alpha-D-glucosamine(2-) + Undecaprenyl phosphate => UMP + Undecaprenyl diphospho N-acetyl-glucosamine  (cytoplasm)
   MetaNetX MNXR81467

5. Minor teichoic acid synthesis (n=30) (TECA4S)
   H2O + 30 UDP-N-acetyl-D-galactosamine(2-) + 30 UDPglucose <=> minor teichoic acid (acetylgalactosamine glucose phosphate, n=30) + 30 UDP + 30 UMP  (cytoplasm)
   MetaNetX MNXR84311

6. teichuronic acid n=45 unlinked GalNAc-GlcA repeated (TEICH45)
   45 UDP-N-acetyl-D-galactosamine(2-) + 45 UDP-D-glucuronate <=> 45 H+ + teichuronic acid (GlcA + GalNac, 45 repeating unit) + 45 UDP + 45 UMP  (cytoplasm)
   Genes: unknown genes and (ERR1022289.contigs.RAST.CDS.3525 or ERR1022289.contigs.RAST.CDS.2985) and unknown genes
   MetaNetX MNXR67395

7. phospho-N-acetylmuramoyl-pentapeptide-transferase (gamma-glutamate) (PAPPT2), EC 2.7.8.13
   UDP-N-acetylmuramoyl-L-alanyl-gamma-D-glutamyl-L-lysyl-D-alanyl-D-alanine + Undecaprenyl phosphate => Undecaprenyl-diphospho-N-acetylmuramoyl-L-alanyl-gamma-D-glutamyl-L-lysyl-D-alanyl-D-alanine + UMP  (cytoplasm)
   Genes: ERR1022289.contigs.RAST.CDS.1821
   MetaNetX MNXR55822

8. UDP-N-acetylglucosamine-N-acetylmuramyl-(pentapeptide)pyrophosphoryl-undecaprenol N-acetylglucosamine transferase (UAGPT2), EC 2.4.1.227
   Undecaprenyl-diphospho-N-acetylmuramoyl-L-alanyl-gamma-D-glutamyl-L-lysyl-D-alanyl-D-alanine + UDP-N-acetyl-alpha-D-glucosamine(2-) => H+ + Undecaprenyl-diphospho-N-acetylmuramoyl-(N-acetylglucosamine)-L-alanyl-gamma-D-glutamyl-L-lysyl-D-alanyl-D-alanine + UDP  (cytoplasm)
   Genes: ERR1022289.contigs.RAST.CDS.490
   MetaNetX MNXR55984

9. glutamine synthetase (uaaGgla) (GLNSP2), EC 6.3.1.2
   ATP + Ammonium + Undecaprenyl-diphospho-N-acetylmuramoyl-(N-acetylglucosamine)-L-alanyl-gamma-D-glutamyl-L-lysyl-D-alanyl-D-alanine => ADP + H+ + phosphate + Undecaprenyl-diphospho-N-acetylmuramoyl-(N-acetylglucosamine)-L-alanyl-D-isoglutaminyl-L-lysyl-D-alanyl-D-alanine  (cytoplasm)
   Genes: ERR1022289.contigs.RAST.CDS.1998
   MetaNetX MNXR83020

10. phospho-N-acetylmuramoyl-pentapeptide-transferase (meso-2,6-diaminopimelate) (PAPPT3), EC 2.7.8.13
   Undecaprenyl phosphate + UDP-N-acetylmuramoyl-L-alanyl-D-glutamyl-meso-2,6-diaminopimeloyl-D-alanyl-D-alanine => Undecaprenyl-diphospho-N-acetylmuramoyl-L-alanyl-D-glutamyl-meso-2,6-diaminopimeloyl-D-alanyl-D-alanine + UMP  (cytoplasm)
   Genes: ERR1022289.contigs.RAST.CDS.1821
   MetaNetX MNXR4101

11. UDP-N-acetylglucosamine-N-acetylmuramyl-(pentapeptide)pyrophosphoryl-undecaprenol N-acetylglucosamine transferase (UAGPT3), EC 2.4.1.227
   UDP-N-acetyl-alpha-D-glucosamine(2-) + Undecaprenyl-diphospho-N-acetylmuramoyl-L-alanyl-D-glutamyl-meso-2,6-diaminopimeloyl-D-alanyl-D-alanine => H+ + Undecaprenyl-diphospho-N-acetylmuramoyl-(N-acetylglucosamine)-L-ala-D-glu-meso-2,6-diaminopimeloyl-D-ala-D-ala + UDP  (cytoplasm)
   Genes: ERR1022289.contigs.RAST.CDS.490
   MetaNetX MNXR55985

12. glutamine synthetase (uaagmda) (GLNSP3), EC 6.3.1.2
   ATP + Ammonium + Undecaprenyl-diphospho-N-acetylmuramoyl-(N-acetylglucosamine)-L-ala-D-glu-meso-2,6-diaminopimeloyl-D-ala-D-ala => ADP + H+ + phosphate + Undecaprenyl-diphospho-N-acetylmuramoyl-(N-acetylglucosamine)-L-alanyl-D-glutaminyl-meso-2,6-diaminopimeloyl-D-alanyl-D-alanine  (cytoplasm)
   Genes: ERR1022289.contigs.RAST.CDS.1998
   MetaNetX MNXR83021

13. Peptidoglycan subunit synthesis (PEPGLY)
   Peptidoglycan polymer (n-1 subunits) + H+ + Undecaprenyl-diphospho-N-acetylmuramoyl-(N-acetylglucosamine)-L-ala-D-glu-meso-2,6-diaminopimeloyl-D-ala-D-ala => Peptidoglycan polymer (n subunits) + CO2 + Undecaprenyl diphosphate  (cytoplasm)
   Genes: ERR1022289.contigs.RAST.CDS.1598
   MetaNetX MNXR67415

14. undecaprenyl-diphosphatase (UDCPDP), EC 3.6.1.27
   H2O + Undecaprenyl diphosphate => H+ + phosphate + Undecaprenyl phosphate  (cytoplasm)
   Genes: ERR1022289.contigs.RAST.CDS.1248 or ERR1022289.contigs.RAST.CDS.3793
   MetaNetX MNXR55989

15. Teichoic acid glucose substituted export (TECAGE)
   Peptidoglycan polymer (n-1 subunits) + Prenol-45n teichoic acid-glucose substituted <=> glycerol teichoic acid (n=45), linked, glucose substituted + Undecaprenyl phosphate  (cytoplasm)
   Genes: ERR1022289.contigs.RAST.CDS.3566 and (ERR1022289.contigs.RAST.CDS.3567 or ERR1022289.contigs.RAST.CDS.3529 or ERR1022289.contigs.RAST.CDS.3552)
   MetaNetX MNXR28653

16. Teichoic acid unsubstituted export (TECAUE)
   Peptidoglycan polymer (n-1 subunits) + Prenol-45n teichoic acid <=> glycerol teichoic acid (n=45), linked, unsubstituted + Undecaprenyl phosphate  (cytoplasm)
   Genes: ERR1022289.contigs.RAST.CDS.3566 and (ERR1022289.contigs.RAST.CDS.3552 or ERR1022289.contigs.RAST.CDS.3567 or ERR1022289.contigs.RAST.CDS.3529)
   MetaNetX MNXR28652

17. Polyglycerol-phosphate alpha-glucosyltransferase (PGPGT)
   Prenol-45n teichoic acid + 45 UDPglucose <=> 45 H+ + Prenol-45n teichoic acid-glucose substituted + 45 UDP  (cytoplasm)
   MetaNetX MNXR80491

18. glucosamine-1-phosphate N-acetyltransferase (G1PACT), EC 2.3.1.157
   Acetyl-CoA + D-Glucosamine 1-phosphate => N-Acetyl-D-glucosamine 1-phosphate + CoA + H+  (cytoplasm)
   Genes: ERR1022289.contigs.RAST.CDS.2284 and unknown gene
   MetaNetX MNXR2417

19. glutamine synthetase (uaaAgld) (GLNSP1), EC 6.3.1.2
   ATP + Ammonium + Undecaprenyl-diphospho-N-acetylmuramoyl-(N-acetylglucosamine)-L-alanyl-D-glutamyl-L-lysyl-D-alanyl-D-alanine => ADP + H+ + phosphate + Undecaprenyl-diphospho-N-acetylmuramoyl-(N-acetylglucosamine)-L-alanyl-D-glutaminyl-L-lysyl-D-alanyl-D-alanine  (cytoplasm)
   Genes: ERR1022289.contigs.RAST.CDS.1998
   MetaNetX MNXR83019

20. Hexadecanoyl(palmitoyl)-glycerol-3-phosphate O-acyltransferase (HDG3PACT)
   Glycerol 3-phosphate + fa6coa,Iso-C16:0 CoA Isohexadecanoyl-CoA <=> 1-hexadecanoyl-sn-glycerol 3-phosphate + CoA  (cytoplasm)
   Genes: (ERR1022289.contigs.RAST.CDS.3839 or ERR1022289.contigs.RAST.CDS.3877) and ERR1022289.contigs.RAST.CDS.3868
   MetaNetX MNXR80496

21. isoheptadecanoyl-UDP-glucosyltransferase (monoglucosyl) (IHDUDPMG)
   1,2-Diisoheptadecanoyl-sn-glycerol + UDPglucose <=> H+ + Monoglucosyl-1,2 diisoheptadecanoylglycerol + UDP  (cytoplasm)
   Genes: ERR1022289.contigs.RAST.CDS.3876
   MetaNetX MNXR80528

22. isoheptadecanoyl-UDP-glucosyltransferase (diglucosyl) (IHDUDPG)
   Monoglucosyl-1,2 diisoheptadecanoylglycerol + UDPglucose <=> Diglucosyl-1,2 diisoheptadecanoylglycerol + H+ + UDP  (cytoplasm)
   Genes: ERR1022289.contigs.RAST.CDS.3876
   MetaNetX MNXR80519

23. isopentadecanoyl-UDP-glucosyltransferase (monoglucosyl) (IPDUDPMG)
   1,2-Diisopentadecanoyl-sn-glycerol + UDPglucose <=> H+ + Monoglucosyl-1,2 diisopentadecanoylglycerol + UDP  (cytoplasm)
   Genes: ERR1022289.contigs.RAST.CDS.3876
   MetaNetX MNXR80531

24. isopentadecanoyl-UDP-glucosyltransferase (diglucosyl) (IPDUDPG)
   Monoglucosyl-1,2 diisopentadecanoylglycerol + UDPglucose <=> Diglucosyl-1,2 diisopentadecanoylglycerol + H+ + UDP  (cytoplasm)
   Genes: ERR1022289.contigs.RAST.CDS.3876
   MetaNetX MNXR80522

25. isotetradecanoyl-UDP-glucosyltransferase (monoglucosyl) (ITDUDPMG)
   1,2-Diisotetradecanoyl-sn-glycerol + UDPglucose <=> H+ + Monoglucosyl-1,2 diisotetradecanoylglycerol + UDP  (cytoplasm)
   Genes: ERR1022289.contigs.RAST.CDS.3876
   MetaNetX MNXR80530

26. isotetradecanoyl-UDP-glucosyltransferase (diglucosyl) (ITDUDPG)
   Monoglucosyl-1,2 diisotetradecanoylglycerol + UDPglucose <=> Diglucosyl-1,2 diisotetradecanoylglycerol + H+ + UDP  (cytoplasm)
   Genes: ERR1022289.contigs.RAST.CDS.3876
   MetaNetX MNXR80521

27. isohexadecanoyl-UDP-glucosyltransferase (monoglucosyl) (IXDUDPMG)
   1,2-Diisohexadecanoyl-sn-glycerol + UDPglucose <=> H+ + Monoglucosyl-1,2 diisohexadecanoylglycerol + UDP  (cytoplasm)
   Genes: ERR1022289.contigs.RAST.CDS.3876
   MetaNetX MNXR80533

28. isohexadecanoyl-UDP-glucosyltransferase (diglucosyl) (IXDUDPG)
   Monoglucosyl-1,2 diisohexadecanoylglycerol + UDPglucose <=> Diglucosyl-1,2 diisohexadecanoylglycerol + H+ + UDP  (cytoplasm)
   Genes: ERR1022289.contigs.RAST.CDS.3876
   MetaNetX MNXR80524

29. Myristoyl-UDP-glucosyltransferase monoglucosyl (MUDPMGT)
   1,2-Diacyl-sn-glycerol (ditetradecanoyl, n-C14:0) + UDPglucose <=> H+ + Monoglucosyl-1,2 dimyristoylglycerol + UDP  (cytoplasm)
   Genes: ERR1022289.contigs.RAST.CDS.3876
   MetaNetX MNXR80526

30. Myristoyl-UDP-glucosyltransferase diglucosyl (MUDPDGT)
   Monoglucosyl-1,2 dimyristoylglycerol + UDPglucose <=> Diglucosyl-1,2 dimyristoylglycerol + H+ + UDP  (cytoplasm)
   Genes: ERR1022289.contigs.RAST.CDS.3876
   MetaNetX MNXR80517

31. phosphoglucosamine mutase (PGAMT), EC 5.4.2.10
   D-Glucosamine 1-phosphate <=> D-Glucosamine 6-phosphate  (cytoplasm)
   Genes: ERR1022289.contigs.RAST.CDS.429 or ERR1022289.contigs.RAST.CDS.414 or ERR1022289.contigs.RAST.CDS.1251
   MetaNetX MNXR4183

32. Palmitoyl-UDP-glucosyltransferase monoglucosyl (PUDPMGT)
   1,2-Diacyl-sn-glycerol (dihexadecanoyl, n-C16:0) + UDPglucose <=> H+ + Monoglucosyl-1,2 dipalmitoylglycerol + UDP  (cytoplasm)
   Genes: ERR1022289.contigs.RAST.CDS.3876
   MetaNetX MNXR80525

33. Palmitoyl-UDP-glucosyltransferase diglucosyl (PUDPDGT)
   Monoglucosyl-1,2 dipalmitoylglycerol + UDPglucose <=> Diglucosyl-1,2 dipalmitoylglycerol + H+ + UDP  (cytoplasm)
   Genes: ERR1022289.contigs.RAST.CDS.3876
   MetaNetX MNXR80516

34. Stearoyl-glycerol-3-phosphate O-acyltransferase (SGAT)
   Glycerol 3-phosphate + Stearoyl-CoA (n-C18:0CoA) => 1-octadecanoyl-sn-glycerol 3-phosphate + CoA  (cytoplasm)
   Genes: (ERR1022289.contigs.RAST.CDS.3839 or ERR1022289.contigs.RAST.CDS.3877) and ERR1022289.contigs.RAST.CDS.3868
   MetaNetX MNXR92341

35. Stearoyl-UDP-glucosyltransferase monoglucosyl (SUDPMGT)
   1,2-Diacyl-sn-glycerol (dioctadecanoyl, n-C18:0) + UDPglucose => H+ + Monoglucosyl-1,2 distearoylglycerol + UDP  (cytoplasm)
   Genes: ERR1022289.contigs.RAST.CDS.3876
   MetaNetX MNXR94335

36. Stearoyl-UDP-glucosyltransferase diglucosyl (SUDPDGT)
   Monoglucosyl-1,2 distearoylglycerol + UDPglucose => Diglucosyl-1,2 distearoylglycerol + H+ + UDP  (cytoplasm)
   Genes: ERR1022289.contigs.RAST.CDS.3876
   MetaNetX MNXR80518

37. Tetradecanoyl-CoA(myristoyl)-glycerol-3-phosphate O-acyltransferase (TDG3PACT)
   Glycerol 3-phosphate + Tetradecanoyl-CoA (n-C14:0CoA) <=> 1-tetradecanoyl-sn-glycerol 3-phosphate + CoA  (cytoplasm)
   Genes: ERR1022289.contigs.RAST.CDS.3868 and (ERR1022289.contigs.RAST.CDS.3877 or ERR1022289.contigs.RAST.CDS.3839)
   MetaNetX MNXR28660

38. DTDP-4-Dehydrorhamnose 3, 5-Epimerase (TDPDRE), EC 5.1.3.13
   dTDP-4-dehydro-6-deoxy-alpha-D-glucose(2-) => dTDP-4-dehydro-6-deoxy-L-mannose(2-)  (cytoplasm)
   Genes: ERR1022289.contigs.RAST.CDS.3565
   MetaNetX MNXR74752

39. UDP-N-acetylenolpyruvoylglucosamine reductase (UAPGR), EC 1.1.1.158
   H+ + NADPH + UDP-N-acetyl-3-O-(1-carboxyvinyl)-D-glucosamine => NADP+ + UDP-N-acetylmuramate  (cytoplasm)
   Genes: ERR1022289.contigs.RAST.CDS.3496
   MetaNetX MNXR55988

40. UDP-N-acetylmuramoyl-L-alanine synthetase (UAMAS), EC 6.3.2.8
   L-alanine + ATP + UDP-N-acetylmuramate => ADP + H+ + phosphate + UDP-N-acetylmuramoyl-L-alanine  (cytoplasm)
   Genes: ERR1022289.contigs.RAST.CDS.1347
   MetaNetX MNXR55986

41. UDP-N-acetylmuramoyl-L-alanyl-D-glutamate synthetase (UAMAGS), EC 6.3.2.9
   ATP + D-Glutamate + UDP-N-acetylmuramoyl-L-alanine => ADP + H+ + phosphate + UDP-N-acetylmuramoyl-L-alanyl-D-glutamate  (cytoplasm)
   Genes: ERR1022289.contigs.RAST.CDS.1822
   MetaNetX MNXR5205

42. UDP-N-acetylmuramoyl-L-alanyl-D-glutamyl-meso-2,6-diaminopimelate synthetase (UAAGDS), EC 6.3.2.13
   meso-2,6-Diaminoheptanedioate + ATP + UDP-N-acetylmuramoyl-L-alanyl-D-glutamate => ADP + H+ + phosphate + UDP-N-acetylmuramoyl-L-alanyl-D-gamma-glutamyl-meso-2,6-diaminopimelate  (cytoplasm)
   Genes: ERR1022289.contigs.RAST.CDS.1474 or ERR1022289.contigs.RAST.CDS.1802
   MetaNetX MNXR5186

43. UDP-N-acetylmuramoyl-L-alanyl-D-glutamyl-meso-2,6-diaminopimeloyl-D-alanyl-D-alanine synthetase (UGMDDS), EC 6.3.2.15
   D-Alanyl-D-alanine + ATP + UDP-N-acetylmuramoyl-L-alanyl-D-gamma-glutamyl-meso-2,6-diaminopimelate => ADP + H+ + phosphate + UDP-N-acetylmuramoyl-L-alanyl-D-glutamyl-meso-2,6-diaminopimeloyl-D-alanyl-D-alanine  (cytoplasm)
   MetaNetX MNXR5251

44. Undecaprenyl diphosphate synthase (UDCPDPS), EC 2.5.1.31
   Farnesyl diphosphate + 8 Isopentenyl diphosphate => 8 Diphosphate + Undecaprenyl diphosphate  (cytoplasm)
   Genes: ERR1022289.contigs.RAST.CDS.1912
   MetaNetX MNXR55990

45. URFGTT, EC 2.1.1.-
   2-Octaprenyl-6-methoxy-1,4-benzoquinone + S-Adenosyl-L-methionine => 2-Octaprenyl-3-methyl-6-methoxy-1,4-benzoquinone + S-Adenosyl-L-homocysteine + H+  (cytoplasm)
   Genes: ERR1022289.contigs.RAST.CDS.542
   MetaNetX MNXR56039

Genes: ERR1022289.contigs.RAST.CDS.2284, ERR1022289.contigs.RAST.CDS.1998, ERR1022289.contigs.RAST.CDS.3839, ERR1022289.contigs.RAST.CDS.3877, ERR1022289.contigs.RAST.CDS.3868, ERR1022289.contigs.RAST.CDS.3876, ERR1022289.contigs.RAST.CDS.1821, ERR1022289.contigs.RAST.CDS.1598, ERR1022289.contigs.RAST.CDS.429, ERR1022289.contigs.RAST.CDS.414, ERR1022289.contigs.RAST.CDS.1251, ERR1022289.contigs.RAST.CDS.3565, ERR1022289.contigs.RAST.CDS.3566, ERR1022289.contigs.RAST.CDS.3567, ERR1022289.contigs.RAST.CDS.3529, ERR1022289.contigs.RAST.CDS.3552, ERR1022289.contigs.RAST.CDS.3525, ERR1022289.contigs.RAST.CDS.2985, ERR1022289.contigs.RAST.CDS.1474, ERR1022289.contigs.RAST.CDS.1802, ERR1022289.contigs.RAST.CDS.490, ERR1022289.contigs.RAST.CDS.1822, ERR1022289.contigs.RAST.CDS.1347, ERR1022289.contigs.RAST.CDS.3496, ERR1022289.contigs.RAST.CDS.1248, ERR1022289.contigs.RAST.CDS.3793, ERR1022289.contigs.RAST.CDS.1912, ERR1022289.contigs.RAST.CDS.542